AGORA2 Bacillus pseudofirmus OF4: Cell wall biosynthesis
Organism: Bacillus pseudofirmus OF4
54 reactions and 26 genes.

reaction | equation | compartment | EC | gene rule | PMID
CDPEAS: R07384 | CMP + 2 H+ + Plasmenylethanolamine ⇌ 1-Alkenyl-2-acylglycerol + CDP-ethanolamine(1-) | cytosol | - | g.1270.peg.23 | -
CDPGLYCGPT: CDP-glycerol polyglycerophosphate glycerophosphotransferase | N-Acetyl-beta-D-mannosaminyl-1,4-N-acetyl-D- glucosaminyldiphosphoundecaprenol + 45 CDPglycerol ⇌ 45 CMP + 45 H+ + Prenol-45n teichoic acid | cytosol | - | - | -
ALAPGPL: D-alanine-polyphosphoribitol ligase | 45 D-alanine + 45 ATP + Prenol-45n teichoic acid → 45 AMP + 45 H2O + 45 Diphosphate + Prenol-45n teichoic acid-alanine substituted | cytosol | - | - | -
TECAAE: Teichoic acid D-alanine substituted export | Peptidoglycan polymer (n-1 subunits) + Prenol-45n teichoic acid-alanine substituted ⇌ glycerol teichoic acid (n=45), linked, D-ala substituted + Undecaprenyl phosphate | cytosol | - | - | -
ACGAMT: UDP-N-acetylglucosamine:undecaprenylphosphate N-acetylglucosamine -1-phosphate transferase | UDP-N-acetyl-alpha-D-glucosamine(2-) + Undecaprenyl phosphate → UMP + Undecaprenyl diphospho N-acetyl-glucosamine | cytosol | 2.7.8.33 | g.1270.peg.875 | -
TECA4S: Minor teichoic acid synthesis (n=30) | H2O + 30 UDP-N-acetyl-D-galactosamine(2-) + 30 UDPglucose ⇌ minor teichoic acid (acetylgalactosamine glucose phosphate, n=30) + 30 UDP + 30 UMP | cytosol | - | - | -
PAPPT2: phospho-N-acetylmuramoyl-pentapeptide-transferase (gamma-glutamate) | UDP-N-acetylmuramoyl-L-alanyl-gamma-D-glutamyl-L-lysyl-D-alanyl-D-alanine + Undecaprenyl phosphate → Undecaprenyl-diphospho-N-acetylmuramoyl-L-alanyl-gamma-D-glutamyl-L-lysyl-D-alanyl-D-alanine + UMP | cytosol | 2.7.8.13 | g.1270.peg.23 | -
UAGPT2: UDP-N-acetylglucosamine-N-acetylmuramyl-(pentapeptide)pyrophosphoryl-undecaprenol N-acetylglucosamine transferase | Undecaprenyl-diphospho-N-acetylmuramoyl-L-alanyl-gamma-D-glutamyl-L-lysyl-D-alanyl-D-alanine + UDP-N-acetyl-alpha-D-glucosamine(2-) → H+ + Undecaprenyl-diphospho-N-acetylmuramoyl-(N-acetylglucosamine)-L-alanyl-gamma-D-glutamyl-L-lysyl-D-alanyl-D-alanine + UDP | cytosol | 2.4.1.227 | g.1270.peg.519 | -
GLNSP2: glutamine synthetase (uaaGgla) | ATP + Ammonium + Undecaprenyl-diphospho-N-acetylmuramoyl-(N-acetylglucosamine)-L-alanyl-gamma-D-glutamyl-L-lysyl-D-alanyl-D-alanine → ADP + H+ + phosphate + Undecaprenyl-diphospho-N-acetylmuramoyl-(N-acetylglucosamine)-L-alanyl-D-isoglutaminyl-L-lysyl-D-alanyl-D-alanine | cytosol | 6.3.1.2 | g.1270.peg.858 or g.1270.peg.3663 | -
PAPPT3: phospho-N-acetylmuramoyl-pentapeptide-transferase (meso-2,6-diaminopimelate) | Undecaprenyl phosphate + UDP-N-acetylmuramoyl-L-alanyl-D-glutamyl-meso-2,6-diaminopimeloyl-D-alanyl-D-alanine → Undecaprenyl-diphospho-N-acetylmuramoyl-L-alanyl-D-glutamyl-meso-2,6-diaminopimeloyl-D-alanyl-D-alanine + UMP | cytosol | 2.7.8.13 | g.1270.peg.23 | -
UAGPT3: UDP-N-acetylglucosamine-N-acetylmuramyl-(pentapeptide)pyrophosphoryl-undecaprenol N-acetylglucosamine transferase | UDP-N-acetyl-alpha-D-glucosamine(2-) + Undecaprenyl-diphospho-N-acetylmuramoyl-L-alanyl-D-glutamyl-meso-2,6-diaminopimeloyl-D-alanyl-D-alanine → H+ + Undecaprenyl-diphospho-N-acetylmuramoyl-(N-acetylglucosamine)-L-ala-D-glu-meso-2,6-diaminopimeloyl-D-ala-D-ala + UDP | cytosol | 2.4.1.227 | g.1270.peg.519 | -
GLNSP3: glutamine synthetase (uaagmda) | ATP + Ammonium + Undecaprenyl-diphospho-N-acetylmuramoyl-(N-acetylglucosamine)-L-ala-D-glu-meso-2,6-diaminopimeloyl-D-ala-D-ala → ADP + H+ + phosphate + Undecaprenyl-diphospho-N-acetylmuramoyl-(N-acetylglucosamine)-L-alanyl-D-glutaminyl-meso-2,6-diaminopimeloyl-D-alanyl-D-alanine | cytosol | 6.3.1.2 | g.1270.peg.858 or g.1270.peg.3663 | -
PEPGLY: Peptidoglycan subunit synthesis | Peptidoglycan polymer (n-1 subunits) + H+ + Undecaprenyl-diphospho-N-acetylmuramoyl-(N-acetylglucosamine)-L-ala-D-glu-meso-2,6-diaminopimeloyl-D-ala-D-ala → Peptidoglycan polymer (n subunits) + CO2 + Undecaprenyl diphosphate | cytosol | - | g.1270.peg.1971 or g.1270.peg.3137 or g.1270.peg.1427 or g.1270.peg.667 or g.1270.peg.3051 or g.1270.peg.2295 | -
UDCPDP: undecaprenyl-diphosphatase | H2O + Undecaprenyl diphosphate → H+ + phosphate + Undecaprenyl phosphate | cytosol | 3.6.1.27 | g.1270.peg.2172 or g.1270.peg.1042 | -
TECAGE: Teichoic acid glucose substituted export | Peptidoglycan polymer (n-1 subunits) + Prenol-45n teichoic acid-glucose substituted ⇌ glycerol teichoic acid (n=45), linked, glucose substituted + Undecaprenyl phosphate | cytosol | - | - | -
TECAUE: Teichoic acid unsubstituted export | Peptidoglycan polymer (n-1 subunits) + Prenol-45n teichoic acid ⇌ glycerol teichoic acid (n=45), linked, unsubstituted + Undecaprenyl phosphate | cytosol | - | - | -
PGPGT: Polyglycerol-phosphate alpha-glucosyltransferase | Prenol-45n teichoic acid + 45 UDPglucose ⇌ 45 H+ + Prenol-45n teichoic acid-glucose substituted + 45 UDP | cytosol | - | - | -
ETHAAL: Ethanolamine ammonia-lyase | Ethanolamine → Acetaldehyde + Ammonium | cytosol | 4.3.1.7 | g.1270.peg.665 | -
ETHAP: Ethanolamine phosphorylase | Ethanolamine + phosphate → (2-Aminoethyl)phosphonate + Hydrogen peroxide | cytosol | 4.99.1.- | g.1270.peg.2701 | -
G1PACT: glucosamine-1-phosphate N-acetyltransferase | Acetyl-CoA + D-Glucosamine 1-phosphate → N-Acetyl-D-glucosamine 1-phosphate + CoA + H+ | cytosol | 2.3.1.157 | 398511.4.1597_5_4.peg | -
GLNSP1: glutamine synthetase (uaaAgld) | ATP + Ammonium + Undecaprenyl-diphospho-N-acetylmuramoyl-(N-acetylglucosamine)-L-alanyl-D-glutamyl-L-lysyl-D-alanyl-D-alanine → ADP + H+ + phosphate + Undecaprenyl-diphospho-N-acetylmuramoyl-(N-acetylglucosamine)-L-alanyl-D-glutaminyl-L-lysyl-D-alanyl-D-alanine | cytosol | 6.3.1.2 | g.1270.peg.858 or g.1270.peg.3663 | -
HDG3PACT: Hexadecanoyl(palmitoyl)-glycerol-3-phosphate O-acyltransferase | Glycerol 3-phosphate + fa6coa,Iso-C16:0 CoA Isohexadecanoyl-CoA ⇌ 1-hexadecanoyl-sn-glycerol 3-phosphate + CoA | cytosol | - | g.1270.peg.2090 and g.1270.peg.3554 | -
IHDUDPMG: isoheptadecanoyl-UDP-glucosyltransferase (monoglucosyl) | 1,2-Diisoheptadecanoyl-sn-glycerol + UDPglucose ⇌ H+ + Monoglucosyl-1,2 diisoheptadecanoylglycerol + UDP | cytosol | - | - | -
IHDUDPG: isoheptadecanoyl-UDP-glucosyltransferase (diglucosyl) | Monoglucosyl-1,2 diisoheptadecanoylglycerol + UDPglucose ⇌ Diglucosyl-1,2 diisoheptadecanoylglycerol + H+ + UDP | cytosol | - | - | -
TECA1SI17: isoheptadecanoyl-lipoteichoic acid synthesis (n=24), linked, unsubstituted | 24 CDPglycerol + Diglucosyl-1,2 diisoheptadecanoylglycerol ⇌ 24 CMP + 24 H+ + Isoheptadecanoyllipoteichoic acid (n=24), linked, unsubstituted | cytosol | 2.7.8.12 | - | -
TECA2SI17: Isoheptadecanoyl-lipoteichoic acid synthesis n=24 linked glucose substituted | Isoheptadecanoyllipoteichoic acid (n=24), linked, unsubstituted + 24 UDPglucose ⇌ 24 H+ + Isoheptadecanoyllipoteichoic acid (n=24), linked, glucose substituted + 24 UDP | cytosol | - | - | -
TECA3SI17: Isoheptadecanoyl-lipoteichoic acid synthesis n=24 unlinked D-alanine substituted | 24 D-alanine + 24 ATP + Isoheptadecanoyllipoteichoic acid (n=24), linked, unsubstituted → 24 AMP + 24 H2O + Isoheptadecanoyllipoteichoic acid (n=24), linked, D-alanine substituted + 24 Diphosphate | cytosol | - | - | -
TECA5SI17: isoheptadecanoyl-lipoteichoic acid synthesis (n=24), linked, N-acetylglucosamine substituted | Isoheptadecanoyllipoteichoic acid (n=24), linked, unsubstituted + 24 UDP-N-acetyl-alpha-D-glucosamine(2-) ⇌ 24 H+ + Isoheptadecanoyllipoteichoic acid (n=24), linked, N-acetyl-D-glucosamine + 24 UDP | cytosol | 2.7.8.- | g.1270.peg.875 | -
PGAMT: phosphoglucosamine mutase | D-Glucosamine 1-phosphate ⇌ D-Glucosamine 6-phosphate | cytosol | 5.4.2.10 | 398511.4.1719_3.peg | -
SGAT: Stearoyl-glycerol-3-phosphate O-acyltransferase | Glycerol 3-phosphate + Stearoyl-CoA (n-C18:0CoA) → 1-octadecanoyl-sn-glycerol 3-phosphate + CoA | cytosol | - | g.1270.peg.2090 and g.1270.peg.3554 | -
SUDPMGT: Stearoyl-UDP-glucosyltransferase monoglucosyl | 1,2-Diacyl-sn-glycerol (dioctadecanoyl, n-C18:0) + UDPglucose → H+ + Monoglucosyl-1,2 distearoylglycerol + UDP | cytosol | - | - | -
SUDPDGT: Stearoyl-UDP-glucosyltransferase diglucosyl | Monoglucosyl-1,2 distearoylglycerol + UDPglucose → Diglucosyl-1,2 distearoylglycerol + H+ + UDP | cytosol | - | - | -
TECA1S180: stearoyl-lipoteichoic acid synthesis (n=24), linked, unsubstituted | 24 CDPglycerol + Diglucosyl-1,2 distearoylglycerol ⇌ 24 CMP + 24 H+ + Stearoyllipoteichoic acid (n=24), linked, unsubstituted | cytosol | 2.7.8.12 | - | -
TECA2S180: Stearoyl-lipoteichoic acsd synthesis n=24 linked glucose substituted | Stearoyllipoteichoic acid (n=24), linked, unsubstituted + 24 UDPglucose ⇌ 24 H+ + Stearoyllipoteichoic acid (n=24), linked, glucose substituted + 24 UDP | cytosol | - | - | -
TECA3S180: Stearoyl-lipoteichoic acid synthesis n=24 unlinked D-alanine substituted | 24 D-alanine + 24 ATP + Stearoyllipoteichoic acid (n=24), linked, unsubstituted → 24 AMP + 24 H2O + 24 Diphosphate + Stearoyllipoteichoic acid (n=24), linked, D-alanine substituted | cytosol | - | - | -
TECA5S180: stearoyl-lipoteichoic acid synthesis (n=24), linked, N-acetylglucosamine substituted | Stearoyllipoteichoic acid (n=24), linked, unsubstituted + 24 UDP-N-acetyl-alpha-D-glucosamine(2-) ⇌ 24 H+ + Stearoyllipoteichoic acid (n=24), linked, N-acetyl-D-glucosamine + 24 UDP | cytosol | 2.7.8.- | g.1270.peg.875 | -
TDG3PACT: Tetradecanoyl-CoA(myristoyl)-glycerol-3-phosphate O-acyltransferase | Glycerol 3-phosphate + Tetradecanoyl-CoA (n-C14:0CoA) ⇌ 1-tetradecanoyl-sn-glycerol 3-phosphate + CoA | cytosol | - | g.1270.peg.3554 and g.1270.peg.2090 | -
TECA1SAI17: anteisoheptadecanoyl-lipoteichoic acid synthesis (n=24), linked, unsubstituted | 24 CDPglycerol + Diglucosyl-1,2 dianteisoheptadecanoylglycerol ⇌ Anteisoheptadecanoyllipoteichoic acid (n=24), linked, unsubstituted + 24 CMP + 24 H+ | cytosol | 2.7.8.12 | - | -
TECA2SAI17: Anteisoheptadecanoyl-lipoteichoic acid synthesis n=24 linked glucose substituted | Anteisoheptadecanoyllipoteichoic acid (n=24), linked, unsubstituted + 24 UDPglucose ⇌ Anteisoheptadecanoyllipoteichoic acid (n=24), linked, glucose substituted + 24 H+ + 24 UDP | cytosol | - | - | -
TECA3SAI17: Anteisoheptadecanoyl-lipoteichoic acid synthesis n=24 unlinked D-alanine substituted | Anteisoheptadecanoyllipoteichoic acid (n=24), linked, unsubstituted + 24 D-alanine + 24 ATP → Anteisoheptadecanoyllipoteichoic acid (n=24), linked, D-alanine substituted + 24 AMP + 24 H2O + 24 Diphosphate | cytosol | - | - | -
TECA5SAI17: anteisoheptadecanoyl-lipoteichoic acid synthesis (n=24), linked, N-acetylglucosamine substituted | Anteisoheptadecanoyllipoteichoic acid (n=24), linked, unsubstituted + 24 UDP-N-acetyl-alpha-D-glucosamine(2-) ⇌ Anteisoheptadecanoyllipoteichoic acid (n=24), linked, N-acetyl-D-glucosamine + 24 H+ + 24 UDP | cytosol | 2.7.8.- | g.1270.peg.875 | -
TECA5S140: myristoyl-lipoteichoic acid synthesis (n=24), linked, N-acetylglucosamine substituted | Myristoyllipoteichoic acid (n=24), linked, unsubstituted + 24 UDP-N-acetyl-alpha-D-glucosamine(2-) ⇌ 24 H+ + Myristoyllipoteichoic acid (n=24), linked, N-acetyl-D-glucosamine + 24 UDP | cytosol | 2.7.8.- | g.1270.peg.875 | -
TECA5S160: palmitoyl-lipoteichoic acid synthesis (n=24), linked, N-acetylglucosamine substituted | Palmitoyllipoteichoic acid (n=24), linked, unsubstituted + 24 UDP-N-acetyl-alpha-D-glucosamine(2-) ⇌ 24 H+ + Palmitoyllipoteichoic acid (n=24), linked, N-acetyl-D-glucosamine + 24 UDP | cytosol | 2.7.8.- | g.1270.peg.875 | -
TECA5SAI15: anteisopentadecanoyl-lipoteichoic acid synthesis (n=24), linked, N-acetylglucosamine substituted | Anteisopentadecanoyllipoteichoic acid (n=24), linked, unsubstituted + 24 UDP-N-acetyl-alpha-D-glucosamine(2-) ⇌ Anteisopentadecanoyllipoteichoic acid (n=24), linked, N-acetyl-D-glucosamine + 24 H+ + 24 UDP | cytosol | 2.7.8.- | g.1270.peg.875 | -
TECA5SI14: isotetradecanoyl-lipoteichoic acid synthesis (n=24), linked, N-acetylglucosamine substituted | Isotetradecanoyllipoteichoic acid (n=24), linked, unsubstituted + 24 UDP-N-acetyl-alpha-D-glucosamine(2-) ⇌ 24 H+ + Isotetradecanoyllipoteichoic acid (n=24), linked, N-acetyl-D-glucosamine + 24 UDP | cytosol | 2.7.8.- | g.1270.peg.875 | -
TECA5SI15: isopentadecanoyl-lipoteichoic acid synthesis (n=24), linked, N-acetylglucosamine substituted | Isopentadecanoyllipoteichoic acid (n=24), linked, unsubstituted + 24 UDP-N-acetyl-alpha-D-glucosamine(2-) ⇌ 24 H+ + Isopentadecanoyllipoteichoic acid (n=24), linked, N-acetyl-D-glucosamine + 24 UDP | cytosol | 2.7.8.- | g.1270.peg.875 | -
TECA5SI16: isohexadecanoyl-lipoteichoic acid synthesis (n=24), linked, N-acetylglucosamine substituted | Isohexadecanoyllipoteichoic acid (n=24), linked, unsubstituted + 24 UDP-N-acetyl-alpha-D-glucosamine(2-) ⇌ 24 H+ + Isohexadecanoyllipoteichoic acid (n=24), linked, N-acetyl-D-glucosamine + 24 UDP | cytosol | 2.7.8.- | g.1270.peg.875 | -
UAPGR: UDP-N-acetylenolpyruvoylglucosamine reductase | H+ + NADPH + UDP-N-acetyl-3-O-(1-carboxyvinyl)-D-glucosamine → NADP+ + UDP-N-acetylmuramate | cytosol | 1.1.1.158 | g.1270.peg.389 | -
UAMAS: UDP-N-acetylmuramoyl-L-alanine synthetase | L-alanine + ATP + UDP-N-acetylmuramate → ADP + H+ + phosphate + UDP-N-acetylmuramoyl-L-alanine | cytosol | 6.3.2.8 | g.1270.peg.3804 | -
UAMAGS: UDP-N-acetylmuramoyl-L-alanyl-D-glutamate synthetase | ATP + D-Glutamate + UDP-N-acetylmuramoyl-L-alanine → ADP + H+ + phosphate + UDP-N-acetylmuramoyl-L-alanyl-D-glutamate | cytosol | 6.3.2.9 | g.1270.peg.567 | -
UAAGDS: UDP-N-acetylmuramoyl-L-alanyl-D-glutamyl-meso-2,6-diaminopimelate synthetase | meso-2,6-Diaminoheptanedioate + ATP + UDP-N-acetylmuramoyl-L-alanyl-D-glutamate → ADP + H+ + phosphate + UDP-N-acetylmuramoyl-L-alanyl-D-gamma-glutamyl-meso-2,6-diaminopimelate | cytosol | 6.3.2.13 | g.1270.peg.796 | -
UGMDDS: UDP-N-acetylmuramoyl-L-alanyl-D-glutamyl-meso-2,6-diaminopimeloyl-D-alanyl-D-alanine synthetase | D-Alanyl-D-alanine + ATP + UDP-N-acetylmuramoyl-L-alanyl-D-gamma-glutamyl-meso-2,6-diaminopimelate → ADP + H+ + phosphate + UDP-N-acetylmuramoyl-L-alanyl-D-glutamyl-meso-2,6-diaminopimeloyl-D-alanyl-D-alanine | cytosol | 6.3.2.15 | g.1270.peg.906 | -
UDCPDPS: Undecaprenyl diphosphate synthase | Farnesyl diphosphate + 8 Isopentenyl diphosphate → 8 Diphosphate + Undecaprenyl diphosphate | cytosol | 2.5.1.31 | g.1270.peg.3877 | -
URFGTT | 2-Octaprenyl-6-methoxy-1,4-benzoquinone + S-Adenosyl-L-methionine → 2-Octaprenyl-3-methyl-6-methoxy-1,4-benzoquinone + S-Adenosyl-L-homocysteine + H+ | cytosol | 2.1.1.- | 398511.4.3013_13.peg | -